Purine nucleoside salvage in Streptomyces sviceus ATCC 29083

Class: Purine metabolism. Proteins placed by automatic annotation (unreviewed entries).

Member: purine-nucleoside phosphorylase (EC 2.4.2.1). Genes: SSEG_00050 (B5HKW5)
  a purine D-ribonucleoside + phosphate = a purine nucleobase + alpha-D-ribose 1-phosphate [RHEA:19805]
Member: purine-nucleoside phosphorylase (EC 2.4.2.1). Genes: SSEG_03245 (B5HV10)
  a purine 2'-deoxy-D-ribonucleoside + phosphate = a purine nucleobase + 2-deoxy-alpha-D-ribose 1-phosphate [RHEA:36431]
